A KEGG organism pathway
Organism: Cupriavidus malaysiensis (Prokaryotes > Bacteria > Betaproteobacteria > Cupriavidus)
Derived from the reference map by orthology, which does not show that the pathway is active here.
Only part of this genome's gene assignments is listed here.

[Reaction sequence 1 (genes listed for only part of it)]
1) 5-Phospho-alpha-D-ribose 1-diphosphate <=> 1-(5-Phospho-D-ribosyl)-ATP. 1-(5-Phospho-D-ribosyl)-ATP + Diphosphate <=> ATP + 5-Phospho-alpha-D-ribose 1-diphosphate (R01071, EC 2.4.2.17). Catalysed by ATP phosphoribosyltransferase: BKK80_19390.
2) 1-(5-Phospho-D-ribosyl)-ATP => Phosphoribosyl-AMP. 1-(5-Phospho-D-ribosyl)-ATP + H2O <=> Phosphoribosyl-AMP + Diphosphate (R04035, EC 3.6.1.31). Catalysed by phosphoribosyl-ATP pyrophosphohydrolase: BKK80_19345.
3) Phosphoribosyl-AMP => 5-(5-Phospho-D-ribosylaminoformimino)-1-(5-phosphoribosyl)-imidazole-4-carboxamide. Phosphoribosyl-AMP + H2O <=> 5-(5-Phospho-D-ribosylaminoformimino)-1-(5-phosphoribosyl)-imidazole-4-carboxamide (R04037, EC 3.5.4.19). Catalysed by phosphoribosyl-AMP cyclohydrolase: BKK80_19350.
4) 5-(5-Phospho-D-ribosylaminoformimino)-1-(5-phosphoribosyl)-imidazole-4-carboxamide <=> N-(5'-Phospho-D-1'-ribulosylformimino)-5-amino-1-(5''-phospho-D-ribosyl)-4-imidazolecarboxamide (R04640, EC 5.3.1.16). Catalysed by phosphoribosylformimino-5-aminoimidazole carboxamide ribotide isomerase: BKK80_19360.
5) N-(5'-Phospho-D-1'-ribulosylformimino)-5-amino-1-(5''-phospho-D-ribosyl)-4-imidazolecarboxamide => D-erythro-1-(Imidazol-4-yl)glycerol 3-phosphate. N-(5'-Phospho-D-1'-ribulosylformimino)-5-amino-1-(5''-phospho-D-ribosyl)-4-imidazolecarboxamide + L-Glutamine <=> D-erythro-1-(Imidazol-4-yl)glycerol 3-phosphate + 1-(5'-Phosphoribosyl)-5-amino-4-imidazolecarboxamide + L-Glutamate (R04558, EC 4.3.2.10). Catalysed by imidazole glycerol-phosphate synthase subunit HisF: BKK80_19355; imidazole glycerol-phosphate synthase subunit HisH: BKK80_19365.
6) D-erythro-1-(Imidazol-4-yl)glycerol 3-phosphate => 3-(Imidazol-4-yl)-2-oxopropyl phosphate. D-erythro-1-(Imidazol-4-yl)glycerol 3-phosphate <=> 3-(Imidazol-4-yl)-2-oxopropyl phosphate + H2O (R03457, EC 4.2.1.19). Catalysed by imidazoleglycerol-phosphate dehydratase: BKK80_19375.
7) 3-(Imidazol-4-yl)-2-oxopropyl phosphate <=> L-Histidinol phosphate. L-Histidinol phosphate + 2-Oxoglutarate <=> 3-(Imidazol-4-yl)-2-oxopropyl phosphate + L-Glutamate (R03243, EC 2.6.1.9). Catalysed by histidinol-phosphate aminotransferase: BKK80_06355, BKK80_19380.
8) L-Histidinol phosphate => L-Histidinol. Reaction R03013.
9) L-Histidinol => L-Histidinal. L-Histidinol + NAD+ <=> L-Histidinal + NADH + H+ (R03012, EC 1.1.1.23). Catalysed by histidinol dehydrogenase: BKK80_19385.
10) L-Histidinal => L-Histidine. L-Histidinal + H2O + NAD+ <=> L-Histidine + NADH + H+ (R01163, EC 1.1.1.23). Catalysed by histidinol dehydrogenase: BKK80_19385.

[Reaction sequence 2]
1) L-Histidine => Urocanate. L-Histidine <=> Urocanate + Ammonia (R01168, EC 4.3.1.3). Catalysed by histidine ammonia-lyase: BKK80_16025.
2) Urocanate => 4-Imidazolone-5-propanoate. 4-Imidazolone-5-propanoate <=> Urocanate + H2O (R02914, EC 4.2.1.49). Catalysed by urocanate hydratase: BKK80_17505.
3) 4-Imidazolone-5-propanoate => N-Formimino-L-glutamate. 4-Imidazolone-5-propanoate + H2O <=> N-Formimino-L-glutamate (R02288, EC 3.5.2.7). Catalysed by imidazolonepropionase: BKK80_17495.
4) N-Formimino-L-glutamate => N-Formyl-L-glutamate. N-Formimino-L-glutamate + H2O <=> N-Formyl-L-glutamate + Ammonia (R02286, EC 3.5.3.13). Catalysed by formimidoylglutamate deiminase: BKK80_17490.
5) N-Formyl-L-glutamate => L-Glutamate. N-Formyl-L-glutamate + H2O <=> Formate + L-Glutamate (R00525, EC 3.5.1.68). Catalysed by N-formylglutamate deformylase: BKK80_17485.

[Further reactions]
- L-Glutamate + L-Cysteine => gamma-L-Glutamyl-L-cysteine. ATP + L-Glutamate + L-Cysteine <=> ADP + Orthophosphate + gamma-L-Glutamyl-L-cysteine (R00894, EC 6.3.2.2). Catalysed by glutamate---cysteine ligase: BKK80_03355.
- L-Histidine => Hercynine. L-Histidine + 3 S-Adenosyl-L-methionine + H+ <=> Hercynine + 3 S-Adenosyl-L-homocysteine (R01169, EC 2.1.1.44). Catalysed by L-histidine Nalpha-methyltransferase: BKK80_16140.
- Imidazole-4-acetaldehyde => Imidazole-4-acetate. Imidazole-4-acetaldehyde + NAD+ + H2O <=> Imidazole-4-acetate + NADH + H+ (R04065, EC 1.2.1.3). Catalysed by aldehyde dehydrogenase (NAD+): BKK80_06165, BKK80_10510.

Name of this pathway: Histidine metabolism - Cupriavidus malaysiensis
KEGG pathway cup00340
Class: Metabolism > Amino acid metabolism

[Modules complete in this genome]
- Histidine biosynthesis, PRPP => histidine (M00026)
- Histidine degradation, histidine => N-formiminoglutamate => glutamate (M00045)
